Glyoxylate and dicarboxylate metabolism - Streptococcus ilei I-P16
KEGG pathway sip00630
Organism: Streptococcus ilei I-P16 (Prokaryotes > Bacteria > Bacilli > Streptococcus)
The steps and any description are KEGG's general ones. This genome's genes are matched to them by orthology.
Class: Metabolism > Carbohydrate metabolism

[Reactions]
  2-Phosphoglycolate => Glycolate. 2-Phosphoglycolate + H2O <=> Glycolate + Orthophosphate (R01334, EC 3.1.3.18). Catalysed by phosphoglycolate phosphatase: N597_09025.
  Glycine => L-Serine. 5,10-Methylenetetrahydrofolate + Glycine + H2O <=> Tetrahydrofolate + L-Serine (R00945, EC 2.1.2.1). Catalysed by glycine hydroxymethyltransferase: N597_04305.
  Glycine => Ammonia. Glycine + Tetrahydrofolate + NAD+ <=> 5,10-Methylenetetrahydrofolate + Ammonia + CO2 + NADH + H+ (R01221, EC 1.4.1.27). Catalysed by dihydrolipoyl dehydrogenase: N597_04145.
  L-Glutamate => L-Glutamine. ATP + L-Glutamate + Ammonia <=> ADP + Orthophosphate + L-Glutamine (R00253, EC 6.3.1.2). Catalysed by glutamine synthetase: N597_08065.
  D-Glycerate => 2-Phospho-D-glycerate. D-Glycerate + ATP <=> 2-Phospho-D-glycerate + ADP (R08572, EC 2.7.1.165). Catalysed by glycerate 2-kinase: N597_06015.

[Compounds on the reference map, across all species]
Oxygen; CO2; Ammonia; Pyruvate; Acetyl-CoA; L-Glutamate; 2-Oxoglutarate; Hydrogen peroxide; Acetate; Oxaloacetate; Glycine; Succinate; Glyoxylate; L-Aspartate; Formate; L-Glutamine; L-Serine; Succinyl-CoA; Propanoyl-CoA; Glycerone phosphate; Butanoyl-CoA; (S)-Malate; Citrate; Glycolate; Hydroxypyruvate; 3-Phospho-D-glycerate; Oxalate; D-Glycerate; Glycolaldehyde; Isocitrate; Oxalyl-CoA; Acetoacetyl-CoA; cis-Aconitate; meso-Tartaric acid; 2-Phospho-D-glycerate; (S)-Methylmalonyl-CoA; Formyl-CoA; Crotonoyl-CoA; Pentanoyl-CoA; (R,R)-Tartaric acid; Dihydroxyfumarate; 2-Phosphoglycolate; 4-Hydroxy-2-oxoglutarate; 2-Hydroxy-3-oxopropanoate; D-Ribulose 1,5-bisphosphate; (R)-Methylmalonyl-CoA; Ethylene glycol; Mesaconate; 3-Ethylmalate; 3-Oxalomalate; 3-Propylmalate; Formyl phosphate; 2-Hydroxy-3-oxoadipate; 2-Hydroxy-3-oxosuccinate; trans-2,3-Epoxysuccinate; (R)-3-Hydroxybutanoyl-CoA; L-threo-3-Methylaspartate; L-Malyl-CoA; Iminoaspartate; L-erythro-3-Methylmalyl-CoA; 2-Methylfumaryl-CoA; N-Formylderivatives; (2S)-Ethylmalonyl-CoA; (2S)-Methylsuccinyl-CoA; D-erythro-3-Hydroxyaspartate; (2R)-Ethylmalonyl-CoA; D-Ribulose 1-phosphate

[Related pathways]
  Glycolysis / Gluconeogenesis; Citrate cycle (TCA cycle); Pentose phosphate pathway; Purine metabolism; Alanine, aspartate and glutamate metabolism; Glycine, serine and threonine metabolism; Cysteine and methionine metabolism; Pyruvate metabolism; Carbon fixation by Calvin cycle; Vitamin B6 metabolism; Nitrogen metabolism
